Organism: Shewanella loihica PV-4. Proteins placed by automatic annotation (unreviewed entries).

Sub-pathway: sulfite from sulfate
Step 1 of 3: sulfate adenylyltransferase (EC 2.7.7.4). Genes: cysN (Shew_1423, A3QCU2)
  sulfate + ATP + H(+) = adenosine 5'-phosphosulfate + diphosphate [RHEA:18133]
Step 2 of 3: adenylyl-sulfate kinase (EC 2.7.1.25). Genes: cysC (Shew_1425, A3QCU4)
  adenosine 5'-phosphosulfate + ATP = 3'-phosphoadenylyl sulfate + ADP + H(+) [RHEA:24152]
Step 3 of 3: phosphoadenylyl-sulfate reductase (thioredoxin) (EC 1.8.4.8). Genes: cysH (Shew_0667, A3QAP1)
  [thioredoxin]-disulfide + sulfite + adenosine 3',5'-bisphosphate + 2 H(+) = [thioredoxin]-dithiol + 3'-phosphoadenylyl sulfate [RHEA:11724]

Sub-pathway: hydrogen sulfide from sulfite (NADPH route)
Step 1 of 1: assimilatory sulfite reductase (NADPH) (EC 1.8.1.2). Genes: Shew_0665 (A3QAN9)
  hydrogen sulfide + 3 NADP(+) + 3 H2O = sulfite + 3 NADPH + 4 H(+) [RHEA:13801]

Pathway: hydrogen sulfide biosynthesis (sulfur metabolism) in Shewanella loihica PV-4.
